# Carbohydrate metabolism > nucleotide sugar biosynthesis > UDP-D-xylose biosynthesis > UDP-D-apiose / UPD-D-xylose synthetase

Organism: Spirodela polyrhiza
Source: MapMan bin assignment (PLAZA 5.0)

Genes assigned to this bin (1):
- Spipo0G0011100

Identifier: 3.13.5.2
Parent bin: Carbohydrate metabolism > nucleotide sugar biosynthesis > UDP-D-xylose biosynthesis
